Galactose metabolism in Fusobacterium gonidiaformans 3 1 5R
Subsystem of AGORA2 Fusobacterium gonidiaformans 3 1 5R, a genome-scale metabolic model of Fusobacterium gonidiaformans 3 1 5R, version 2.01. It holds 4 reactions and 4 genes.

- ATP + D-Galactose → ADP + D-galactopyranose 1-phosphate + H+ in the cytosol. Galactokinase (EC 2.7.1.6), encoded by 469605.3.peg.278. MetaNetX MNXR32659.
- D-galactopyranose 1-phosphate + H+ + UTP ⇌ Diphosphate + UDP-D-galactose(2-) in the cytosol. Galactose-1-Phosphate Uridylyltransferase (EC 2.7.7.10, 2.7.7.64), encoded by 469605.3.peg.277. Rhea 14212; KEGG R00502; MetaNetX MNXR100014.
- UDPglucose ⇌ UDP-D-galactose(2-) in the cytosol. UDPglucose 4-Epimerase (EC 5.1.3.2), encoded by 469605.3.peg.276. KEGG R00291; MetaNetX MNXR105057.
- D-Glucose 1-phosphate + H+ + UTP ⇌ Diphosphate + UDPglucose in the cytosol. UTP-Glucose-1-Phosphate Uridylyltransferase (EC 2.7.7.9), encoded by 469605.3.peg.1122. MetaNetX MNXR69105.

Genes: 469605.3.peg.278, 469605.3.peg.277, 469605.3.peg.1122, 469605.3.peg.276